Galactose metabolism in Thermomonas aquatica

Class: Carbohydrate metabolism. Proteins placed by automatic annotation (unreviewed entries).

Member: UDP-glucose 4-epimerase (EC 5.1.3.2). Genes: galE (FHQ07_07840, A0A5B7ZQ89)
  UDP-alpha-D-glucose = UDP-alpha-D-galactose [RHEA:22168]
